VEGFR2 mediated cell proliferation

Organism: Bos taurus
Source: Reactome R-BTA-5218921

Inferred computationally, by protein orthology, from the curated human pathway; names of forms and residue numbers follow that pathway's proteins.

References, PMID: 8321321, 22762016, 14670956, 12776187, 22866201, 22180219

Parent pathway: VEGFA-VEGFR2 Pathway

Steps in order:

Step 1. PDK1 phosphorylates PKC
ATP + PKCA,PKCB,PKCD,PKCZ → ADP + p-PKCA,p-PKCB,p-PKCZ,p-PKCD
Takes place in: cytosol
Enzyme or catalyst: PDPK1 [plasma membrane], protein serine/threonine kinase activity (EC 2.7.11.-)
Where:
  PKCA,PKCB,PKCD,PKCZ = any of PRKCB, PRKCZ, F1MZX0
  p-PKCA,p-PKCB,p-PKCZ,p-PKCD = any of p-T410-PRKCZ, p-T500-PRKCB, p-T507-PRKCD homologue F1MZX0
  p-T410-PRKCZ: with O-phospho-L-threonine at 410
  p-T500-PRKCB: with O-phospho-L-threonine at 500
  p-T507-PRKCD homologue F1MZX0: with O-phospho-L-threonine at 507
References, PMID: 11805327, 9888881, 9889098, 12840507, 10327068, 8903320
Next: step 2

Step 2. PKC autophosphorylates
p-PKCA,p-PKCB,p-PKCZ,p-PKCD + 2 ATP → p-PKC + 2 ADP
Takes place in: cytosol
Enzyme or catalyst: p-PKCA,p-PKCB,p-PKCZ,p-PKCD, diacylglycerol-dependent serine/threonine kinase activity (EC 2.7.11.13)
Where:
  p-PKC = any of p-T410,T563-PRKCZ, p-T500,T642,S661-PRKCB, p-T507,S645,S664-PRKCD homologue F1MZX0
  p-T410,T563-PRKCZ: with O-phospho-L-threonine at 410, O-phospho-L-threonine at 560
  p-T500,T642,S661-PRKCB: with O-phospho-L-threonine at 500, O-phospho-L-serine at 661, O-phospho-L-threonine at 642
  p-T507,S645,S664-PRKCD homologue F1MZX0: with O-phospho-L-threonine at 507, O-phospho-L-serine at 645, O-phospho-L-serine at 664
References, PMID: 9218480, 10421574
Next: step 3
Leads on, in another pathway, to: DAG and Ca+2 bind to PKC and tether it to membrane (in Depolymerization of the Nuclear Lamina)

Step 3. DAG and Ca+2 bind to PKC and tether it to membrane
p-PKC [cytosol] + DAGs [plasma membrane] + Ca2+ [cytosol] → DAG:active PKC:Ca+2 [plasma membrane]
Where:
  DAGs = diglyceride
  DAG:active PKC:Ca+2 = complex of p-PKC, DAGs, Ca2+
References, PMID: 16861033
Next: step 4

Step 4. PKC phosphorylates sphingosine kinase 1
SPHK1 + ATP → phospho-SPHK1 + ADP
Takes place in: cytosol
Enzyme or catalyst: DAG:active PKC:Ca+2 [plasma membrane], calcium,diacylglycerol-dependent serine/threonine kinase activity (active unit: p-PKC) (EC 2.7.11.13)
Where:
  phospho-SPHK1: with O-phospho-L-serine at 225
References, PMID: 14532121, 12391145
Next: step 5
Leads on, in another pathway, to: SPHK1 binds PKR (in PKR-mediated signaling)

Step 5. p-SPHK1 phosphorylates sphingosine to sphingosine 1-phosphate
RASA1:p21 RAS:GTP:SPG [plasma membrane] + ATP [cytosol] → S1P [plasma membrane] + p21 RAS:GTP [plasma membrane] + ADP [cytosol] + RASA1 [cytosol]
Enzyme or catalyst: phospho-SPHK1 [cytosol], sphingosine kinase activity (EC 2.7.1.91)
Where:
  RASA1:p21 RAS:GTP:SPG = complex of p21 RAS:GTP, RASA1, SPG
  p21 RAS:GTP = complex of GTP, mature p21 RAS
  mature p21 RAS = any of S-Farn-Me-PalmS KRAS4A, S-Farn-Me PalmS NRAS, S-Farn-Me-2xPalmS HRAS homologue G3MXH2
  S-Farn-Me-PalmS KRAS4A: with S-farnesyl-L-cysteine methyl ester at 186, S-palmitoyl-L-cysteine at 180
  S-Farn-Me PalmS NRAS: with S-farnesyl-L-cysteine methyl ester at 186, S-palmitoyl-L-cysteine at 181
  S-Farn-Me-2xPalmS HRAS homologue G3MXH2: with S-farnesyl-L-cysteine methyl ester at 186, S-palmitoyl-L-cysteine at 181, S-palmitoyl-L-cysteine at 184
  SPG = sphingoid base(1+)
  S1P = sphingosine 1-phosphate(1-)
References, PMID: 12391145, 12776187, 10802064, 12728273

Step 6. p-6Y-VEGFR2 binds PLCG1
VEGFA dimer:p-6Y-VEGFR2 dimer [plasma membrane] + F1MYF9 [cytosol] → VEGFA dimer:p-6Y-VEGFR2 dimer:PLCG1 [plasma membrane]
Where:
  VEGFA dimer:p-6Y-VEGFR2 dimer = complex of VEGFA-165 dimer, p-6Y-VEGFR2 dimer
  VEGFA-165 dimer = complex of 2 VEGFA(1-191)
  p-6Y-VEGFR2 dimer = complex of 2 p-6Y-VEGFR2 (KDR)
  p-6Y-VEGFR2 (KDR): with O4'-phospho-L-tyrosine at 1214, O4'-phospho-L-tyrosine at 1054, O4'-phospho-L-tyrosine at 1059, O4'-phospho-L-tyrosine at 1175, O4'-phospho-L-tyrosine at 951, O4'-phospho-L-tyrosine at 801
  VEGFA dimer:p-6Y-VEGFR2 dimer:PLCG1 = complex of VEGFA dimer:p-6Y-VEGFR2 dimer, F1MYF9
References, PMID: 16713597, 11600407, 11387210, 9096335, 11744703
Follows, from another pathway: VEGFR2 autophosphorylates (in VEGFA-VEGFR2 Pathway)
Next: step 7

Step 7. SFKs phosphorylate PLCG1
4 ATP [cytosol] + VEGFA dimer:p-6Y-VEGFR2 dimer:PLCG1 [plasma membrane] → VEGFA dimer:p-6Y-VEGFR2 dimer:p-4Y-PLCG1 [plasma membrane] + 4 ADP [cytosol]
Enzyme or catalyst: SRC-2 [cytosol], protein tyrosine kinase activity (active unit: p-Y419-SRC(2-536) {O4'-phospho-L-tyrosine at 419}) (EC 2.7.10.2)
Where:
  VEGFA dimer:p-6Y-VEGFR2 dimer:p-4Y-PLCG1 = complex of VEGFA dimer:p-6Y-VEGFR2 dimer, p-4Y-PLCG1 homologue F1MYF9
  p-4Y-PLCG1 homologue F1MYF9: with O4'-phospho-L-tyrosine at 472, O4'-phospho-L-tyrosine at 771, O4'-phospho-L-tyrosine at 783, O4'-phospho-L-tyrosine at 1253
References, PMID: 15879121, 20807769, 11600407
Next: step 8

Step 8. PLCG1 disassociates from VEGFR2 and translocate to PM
VEGFA dimer:p-6Y-VEGFR2 dimer:p-4Y-PLCG1 → VEGFA dimer:p-6Y-VEGFR2 dimer + p-4Y-PLCG1 homologue F1MYF9
Takes place in: plasma membrane
References, PMID: 11387210, 11600407, 10327068, 8903320

Genes (13): F1MYF9, F1MZX0, G3MXH2, KDR, KRAS, NRAS, PDPK1, PRKCB, PRKCZ, RASA1, SPHK1, SRC, VEGFA